Organism: Zhengella mangrovi. Proteins placed by automatic annotation (unreviewed entries).

Member: lipid IVA 3-deoxy-D-manno-octulosonic acid transferase (EC 2.4.99.12). Genes: CSC94_14810 (A0A2G1QL07)
  lipid IVA (E. coli) + CMP-3-deoxy-beta-D-manno-octulosonate = alpha-Kdo-(2->6)-lipid IVA (E. coli) + CMP + H(+) [RHEA:28066]

Pathway: LPS core biosynthesis (bacterial outer membrane biogenesis) in Zhengella mangrovi.
